Pathway: Platelet activation - Loxodonta africana (African savanna elephant)
KEGG pathway lav04611
Organism: Loxodonta africana (African savanna elephant) (Eukaryotes > Animals > Mammals > Proboscidea)
Genes are placed on KEGG's reference pathway by orthology. The organism may not use every step.
Class: Organismal Systems > Immune system

Platelets play a key and beneficial role for primary hemostasis on the disruption of the integrity of vessel wall. Platelet adhesion and activation at sites of vascular wall injury is initiated by adhesion to adhesive macromolecules, such as collagen and von Willebrand factor (vWF), or by soluble platelet agonists, such as ADP, thrombin, and thromboxane A2. Different receptors are stimulated by various agonists, almost converging in increasing intracellular Ca2+ concentration that stimulate platelet shape change and granule secretion and ultimately induce the "inside-out" signaling process leading to activation of the ligand-binding function of integrin alpha IIb beta 3. Binding of alpha IIb beta 3 to its ligands, mainly fibrinogen, mediates platelet adhesion and aggregation and triggers "outside-in" signaling, resulting in platelet spreading, additional granule secretion, stabilization of platelet adhesion and aggregation, and clot retraction.

[Interactions and regulation (reference wiring, genes placed by orthology)]
- Thromboxane A2 activates TBXA2R.
- TBXA2R activates GNA13 and GNAQ.
- GNA13 activates ARHGEF1/ARHGEF12.
- ARHGEF1/ARHGEF12 activates RHOA.
- RHOA activates ROCK1/ROCK2.
- ROCK1/ROCK2 activates PPP1CB group (PPP1CB, PPP1CC, PPP1CA, PPP1R12A) by phosphorylation.
- PPP1CB group activates 100660456 [MYL12]/100660948 [MYL12] by dephosphorylation.
- GNAQ activates PLCB3 group (PLCB3, PLCB2, PLCB4, PLCB1).
- PLCB3 group activates D-myo-Inositol 1,4,5-trisphosphate and Diacylglycerol.
- D-myo-Inositol 1,4,5-trisphosphate activates ITPR1/ITPR2/ITPR3.
- Diacylglycerol activates PRKCZ/PRKCI and RASGRP1/RASGRP2.
- RASGRP1/RASGRP2 activates RAP1A/RAP1B.
- RASGRP1/RASGRP2 indirectly activates PLA2G4A group (PLA2G4A, PLA2G4E, PLA2G4D, PLA2G4F, PLA2G4B).
- RAP1A/RAP1B activates APBB1IP.
- APBB1IP activates TLN2/TLN1.
- TLN2/TLN1 activates ITGA2B/ITGB3.
- ITGA2B/ITGB3 activates GNA13.
- ITGA2B/ITGB3 binds FGA/FGB/FGG.
- GNA13 activates SRC.
- SRC activates ARHGAP35 by phosphorylation.
- SRC activates FCGR2A.
- ARHGAP35 inhibits RHOA.
- FCGR2A activates SYK.
- SYK activates PLCG2.
- PLCG2 activates D-myo-Inositol 1,4,5-trisphosphate and Diacylglycerol.
- PLA2G4A group activates Arachidonate.
- PRKCZ/PRKCI activates RAP1A/RAP1B.
- F2 activates F2R/F2RL3.
- F2R/F2RL3 activates GNA13 and GNAQ.
- ATP activates P2RX1.
- STIM1 indirectly activates ORAI1.
- ADP activates P2RX1, P2RY1 and P2RY12.
- P2RY1 activates GNAQ.
- P2RY12 activates GNAI1/GNAI3/GNAI2.
- GNAI1/GNAI3/GNAI2 activates PIK3CG/PIK3R5/PIK3R6.
- GNAI1/GNAI3/GNAI2 inhibits ADCY1 group (ADCY1, ADCY2, ADCY3, ADCY4, ADCY5, ADCY6, ADCY7, ADCY8, ADCY9).
- ADCY1 group activates 3',5'-Cyclic AMP.
- 3',5'-Cyclic AMP inhibits ITPR1/ITPR2/ITPR3.
- 3',5'-Cyclic AMP activates PRKACB/PRKACA.
- PRKACB/PRKACA activates VASP by phosphorylation.
- VASP activates ACTB/ACTG1.
- ACTB/ACTG1 activates ITGA2B/ITGB3.
- Calcium cation activates MYLK2/MYLK4/MYLK and RASGRP1/RASGRP2.
- MYLK2/MYLK4/MYLK activates 100660456 [MYL12]/100660948 [MYL12] by phosphorylation.
- FERMT3 activates ITGA2B/ITGB3.
- COL1A2/COL1A1/COL3A1 activates GP6 and ITGA2/ITGB1.
- GP6 binds LYN, FYN and FCER1G.
- FCER1G binds SYK.
- FCER1G activates PIK3CA group (PIK3CA, PIK3CB, PIK3CD, PIK3R1, PIK3R2, PIK3R3).
- PIK3CA group indirectly activates the complex of LCP2 + BTK + PLCG2 and AKT3/AKT1/AKT2.
- AKT3/AKT1/AKT2 activates NOS3 by phosphorylation.
- NOS3 activates Nitric oxide.
- Nitric oxide activates GUCY1A2 group (GUCY1A2, GUCY1A1, GUCY1B1, 100676051 [GUCY1B]).
- GUCY1A2 group activates 3',5'-Cyclic GMP.
- 3',5'-Cyclic GMP activates PRKG1/PRKG2.
- PRKG1/PRKG2 activates MAPK13/MAPK12/MAPK14.
- MAPK13/MAPK12/MAPK14 activates MAPK3/MAPK1.
- MAPK3/MAPK1 indirectly activates PLA2G4A group.
- FYN activates FCER1G by phosphorylation.
- LYN activates FCER1G by phosphorylation.
- ITGA2/ITGB1 activates PIK3CA group.
- Prostaglandin I2 activates PTGIR.
- PTGIR activates 100655206 [GNAS]/100669226 [GNAS].
- 100655206 [GNAS]/100669226 [GNAS] activates ADCY1 group.
- Phosphatidylinositol-3,4,5-trisphosphate activates RASGRP1/RASGRP2 and AKT3/AKT1/AKT2.
- ADAMTS13 inhibits VWF.
- VWF activates the complex of GP1BA + GP1BB + GP9 + GP5.
- The complex of GP1BA + GP1BB + GP9 + GP5 binds LYN.
- The complex of GP1BA + GP1BB + GP9 + GP5 activates PIK3CA group.
- PTGS1 activates Prostaglandin H2 and Prostaglandin G2.
- TBXAS1 activates Thromboxane A2.

[Genes]
- PTGS1 (100653633): prostaglandin G/H synthase 1 isoform X1 [K00509; EC 1.14.99.1]
- MYLK2 (100656405): LOW QUALITY PROTEIN: myosin light chain kinase 2, skeletal/cardiac muscle [K00907; EC 2.7.11.18]
- MYLK4 (100665634): myosin light chain kinase family member 4 [K00907; EC 2.7.11.18]
- MYLK (100677183): myosin light chain kinase, smooth muscle isoform X2 [K00907; EC 2.7.11.18]
- PIK3CA (100657948): phosphatidylinositol 4,5-bisphosphate 3-kinase catalytic subunit alpha isoform [K00922; EC 2.7.1.153]
- PIK3CB (100658340): phosphatidylinositol 4,5-bisphosphate 3-kinase catalytic subunit beta isoform isoform X1 [K00922; EC 2.7.1.153]
- PIK3CD (100666266): phosphatidylinositol 4,5-bisphosphate 3-kinase catalytic subunit delta isoform [K00922; EC 2.7.1.153]
- F2 (100666651): prothrombin [K01313; EC 3.4.21.5]
- TBXAS1 (100666117): thromboxane-A synthase isoform X1 [K01832; EC 5.3.99.5]
- PIK3R1 (100653731): phosphatidylinositol 3-kinase regulatory subunit alpha isoform X1 [K02649]
- PIK3R2 (100665045): phosphatidylinositol 3-kinase regulatory subunit beta [K02649]
- PIK3R3 (100675496): phosphatidylinositol 3-kinase regulatory subunit gamma [K02649]
- VWF (100671560): von Willebrand factor [K03900]
- FGA (100672174): LOW QUALITY PROTEIN: fibrinogen alpha chain [K03903]
- FGB (100672464): fibrinogen beta chain [K03904]
- FGG (100671878): fibrinogen gamma chain [K03905]
- F2R (100668995): proteinase-activated receptor 1 [K03914]
- F2RL3 (100653569): proteinase-activated receptor 4 [K04236]
- PTGIR (100661041): LOW QUALITY PROTEIN: prostacyclin receptor [K04263]
- TBXA2R (100654741): LOW QUALITY PROTEIN: thromboxane A2 receptor [K04264]
- P2RY1 (100676913): P2Y purinoceptor 1 [K04270]
- P2RY12 (100655569): P2Y purinoceptor 12 isoform X1 [K04298]
- PRKACB (100656966): cAMP-dependent protein kinase catalytic subunit beta isoform X1 [K04345; EC 2.7.11.11]
- PRKACA (100674245): cAMP-dependent protein kinase catalytic subunit alpha [K04345; EC 2.7.11.11]
- RASGRP1 (100667149): RAS guanyl-releasing protein 1 isoform X1 [K04350]
- RAP1A (100676220): ras-related protein Rap-1A [K04353]
- MAPK3 (100658240): mitogen-activated protein kinase 3 [K04371; EC 2.7.11.24]
- MAPK1 (100665157): mitogen-activated protein kinase 1 [K04371; EC 2.7.11.24]
- MAPK13 (100656926): mitogen-activated protein kinase 13 [K04441; EC 2.7.11.24]
- MAPK12 (100661039): mitogen-activated protein kinase 12 isoform X1 [K04441; EC 2.7.11.24]
- MAPK14 (100673331): mitogen-activated protein kinase 14 isoform X1 [K04441; EC 2.7.11.24]
- AKT3 (100657536): RAC-gamma serine/threonine-protein kinase isoform X2 [K04456; EC 2.7.11.1]
- AKT1 (100660187): RAC-alpha serine/threonine-protein kinase [K04456; EC 2.7.11.1]
- AKT2 (100663184): RAC-beta serine/threonine-protein kinase isoform X1 [K04456; EC 2.7.11.1]
- RHOA (100677447): transforming protein RhoA [K04513]
- ROCK1 (100657418): rho-associated protein kinase 1 isoform X1 [K04514; EC 2.7.11.39]
- GNAI1 (100666344): guanine nucleotide-binding protein G(i) subunit alpha-1 [K04630]
- GNAI3 (100667957): LOW QUALITY PROTEIN: guanine nucleotide-binding protein G(k) subunit alpha [K04630]
- GNAI2 (100670234): guanine nucleotide-binding protein G(i) subunit alpha-2 [K04630]
- 100655206: guanine nucleotide-binding protein G(s) subunit alpha isoform X1 [K04632]
- 100669226: neuroendocrine secretory protein 55-like [K04632]
- GNAQ (100656672): guanine nucleotide-binding protein G(q) subunit alpha isoform X1 [K04634]
- GNA13 (100664965): guanine nucleotide-binding protein subunit alpha-13 [K04639]
- ITPR1 (100665028): LOW QUALITY PROTEIN: inositol 1,4,5-trisphosphate receptor type 1 [K04958]
- ITPR2 (100667845): inositol 1,4,5-trisphosphate receptor type 2 [K04959]
- ITPR3 (100659666): LOW QUALITY PROTEIN: inositol 1,4,5-trisphosphate receptor type 3 [K04960]
- P2RX1 (100671204): P2X purinoceptor 1 [K05215]
- ACTB (100654618): actin, cytoplasmic 1 [K05692]
- ACTG1 (100670743): actin, cytoplasmic 2 [K05692]
- FYN (100675535): tyrosine-protein kinase Fyn isoform X2 [K05703; EC 2.7.10.2]
- SRC (100675475): proto-oncogene tyrosine-protein kinase Src [K05704; EC 2.7.10.2]
- ITGB1 (100664978): integrin beta-1 isoform X1 [K05719]
- ARHGAP35 (100667574): rho GTPase-activating protein 35 [K05732]
- LYN (100673903): tyrosine-protein kinase Lyn isoform X2 [K05854; EC 2.7.10.2]
- SYK (100663651): LOW QUALITY PROTEIN: tyrosine-protein kinase SYK [K05855; EC 2.7.10.2]
- PLCB3 (100663829): 1-phosphatidylinositol 4,5-bisphosphate phosphodiesterase beta-3 isoform X1 [K05858; EC 3.1.4.11]
- PLCB2 (100668575): LOW QUALITY PROTEIN: 1-phosphatidylinositol 4,5-bisphosphate phosphodiesterase beta-2 [K05858; EC 3.1.4.11]
- PLCB4 (100670617): 1-phosphatidylinositol 4,5-bisphosphate phosphodiesterase beta-4 isoform X3 [K05858; EC 3.1.4.11]
- PLCB1 (100672435): LOW QUALITY PROTEIN: 1-phosphatidylinositol 4,5-bisphosphate phosphodiesterase beta-1 [K05858; EC 3.1.4.11]
- PLCG2 (100658990): 1-phosphatidylinositol 4,5-bisphosphate phosphodiesterase gamma-2 [K05859; EC 3.1.4.11]
- PRKCI (100662222): protein kinase C iota type isoform X1 [K06069; EC 2.7.11.13]
- COL1A2 (100668620): collagen alpha-2(I) chain [K06236]
- COL1A1 (100671297): LOW QUALITY PROTEIN: collagen alpha-1(I) chain [K06236]
- GP5 (100669200): platelet glycoprotein V [K06260]
- GP1BA (100657464): platelet glycoprotein Ib alpha chain [K06261]
- GP1BB (100671215): LOW QUALITY PROTEIN: platelet glycoprotein Ib beta chain [K06262]
- GP9 (100673575): platelet glycoprotein IX [K06263]
- GP6 (104845572): platelet glycoprotein VI [K06264]
- PPP1CB (100660199): serine/threonine-protein phosphatase PP1-beta catalytic subunit [K06269; EC 3.1.3.16]
- PPP1CC (100671604): serine/threonine-protein phosphatase PP1-gamma catalytic subunit [K06269; EC 3.1.3.16]
- PPP1CA (100673814): LOW QUALITY PROTEIN: serine/threonine-protein phosphatase PP1-alpha catalytic subunit [K06269; EC 3.1.3.16]
- PPP1R12A (100673922): protein phosphatase 1 regulatory subunit 12A isoform X2 [K06270]
- TLN2 (100662514): LOW QUALITY PROTEIN: talin-2 [K06271]
- TLN1 (100666245): talin-1 [K06271]
- VASP (100674787): vasodilator-stimulated phosphoprotein isoform X1 [K06274]
- FCGR2A (104846329): low affinity immunoglobulin gamma Fc region receptor II-a isoform X2 [K06472]
- ITGA2B (100654429): LOW QUALITY PROTEIN: integrin alpha-IIb [K06476]
- ITGA2 (100674705): integrin alpha-2 [K06481]
- ITGB3 (100660405): integrin beta-3 isoform X1 [K06493]
- LCP2 (100662993): lymphocyte cytosolic protein 2 isoform X1 [K07361]
- BTK (100670387): tyrosine-protein kinase BTK isoform X1 [K07370; EC 2.7.10.2]
- PRKG1 (100662471): cGMP-dependent protein kinase 1 isoform X1 [K07376; EC 2.7.11.12]
- ARHGEF12 (100661002): rho guanine nucleotide exchange factor 12 isoform X1 [K07532]
- RAP1B (100665185): ras-related protein Rap-1b [K07836]
- FCER1G (100672059): high affinity immunoglobulin epsilon receptor subunit gamma isoform X1 [K07983]
- ADCY1 (100671072): adenylate cyclase type 1 [K08041; EC 4.6.1.1]
- ADCY2 (100673570): LOW QUALITY PROTEIN: adenylate cyclase type 2 [K08042; EC 4.6.1.1]
- ADCY3 (100674724): adenylate cyclase type 3 [K08043; EC 4.6.1.1]
- ADCY4 (100675525): adenylate cyclase type 4 [K08044; EC 4.6.1.1]
- ADCY5 (100670244): LOW QUALITY PROTEIN: adenylate cyclase type 5 [K08045; EC 4.6.1.1]
- ADCY6 (100653532): adenylate cyclase type 6 isoform X1 [K08046; EC 4.6.1.1]
- ADCY7 (100653771): adenylate cyclase type 7 isoform X1 [K08047; EC 4.6.1.1]
- ADCY8 (100661616): adenylate cyclase type 8 [K08048; EC 4.6.1.1]
- ADCY9 (100663448): LOW QUALITY PROTEIN: adenylate cyclase type 9 [K08049; EC 4.6.1.1]
- SNAP23 (100668854): synaptosomal-associated protein 23 [K08508]
- VAMP8 (100675138): vesicle-associated membrane protein 8 isoform X2 [K08512]
- ADAMTS13 (100667919): a disintegrin and metalloproteinase with thrombospondin motifs 13 [K08627; EC 3.4.24.87]
- GUCY1A2 (100662779): guanylate cyclase soluble subunit alpha-2 [K12318; EC 4.6.1.2]
- GUCY1A1 (100663946): guanylate cyclase soluble subunit alpha-3 isoform X1 [K12318; EC 4.6.1.2]
- GUCY1B1 (100665374): guanylate cyclase soluble subunit beta-1 isoform X1 [K12319; EC 4.6.1.2]
- 100676051: guanylate cyclase soluble subunit beta [K12319; EC 4.6.1.2]
- ARHGEF1 (100674589): rho guanine nucleotide exchange factor 1 isoform X2 [K12330]
- RASGRP2 (100661291): RAS guanyl-releasing protein 2 [K12361]
- 100660456: myosin regulatory light chain 12B [K12757]
- 100660948: myosin regulatory light polypeptide 9 [K12757]
- NOS3 (100668912): LOW QUALITY PROTEIN: nitric oxide synthase, endothelial [K13242; EC 1.14.13.39]
- ORAI1 (100669326): calcium release-activated calcium channel protein 1 [K16056]
- STIM1 (100677221): stromal interaction molecule 1 [K16059]
- PLA2G4A (100658490): cytosolic phospholipase A2 isoform X2 [K16342; EC 3.1.1.4]
- PLA2G4E (100667057): cytosolic phospholipase A2 epsilon [K16342; EC 3.1.1.4]
- PLA2G4D (100675131): LOW QUALITY PROTEIN: cytosolic phospholipase A2 delta [K16342; EC 3.1.1.4]
- PLA2G4F (100675410): LOW QUALITY PROTEIN: cytosolic phospholipase A2 zeta [K16342; EC 3.1.1.4]
- PLA2G4B (111753010): cytosolic phospholipase A2 beta isoform X1 [K16342; EC 3.1.1.4]
- FERMT3 (100670179): LOW QUALITY PROTEIN: fermitin family homolog 3 [K17084]
- ROCK2 (100658857): rho-associated protein kinase 2 isoform X1 [K17388; EC 2.7.11.39]
- APBB1IP (100667111): amyloid beta A4 precursor protein-binding family B member 1-interacting protein [K17704]
- PRKCZ (100673102): protein kinase C zeta type isoform X1 [K18952; EC 2.7.11.13]
- PRKG2 (100657163): cGMP-dependent protein kinase 2 [K19477; EC 2.7.11.12]
- COL3A1 (100671539): collagen type III alpha [K19720]
- PIK3CG (100673566): phosphatidylinositol 4,5-bisphosphate 3-kinase catalytic subunit gamma isoform [K21289; EC 2.7.1.153]
- PIK3R5 (100670067): phosphoinositide 3-kinase regulatory subunit 5 isoform X1 [K21290]
- PIK3R6 (100674744): phosphoinositide 3-kinase regulatory subunit 6 isoform X1 [K21290]
